Organism: Bacteroides faecalis. Proteins placed by automatic annotation (unreviewed entries).

Other members. Genes: KGMB02408_08890 (A0A401LR22)

Pathway: purine nucleoside salvage (purine metabolism) in Bacteroides faecalis.
